Cysteine and methionine metabolism - Rohdeia mirabilis Pla163
KEGG pathway rmj00270
Organism: Rohdeia mirabilis Pla163
The steps and any description are KEGG's general ones. This genome's genes are matched to them by orthology.
Only part of this genome's gene assignments is listed here.
Class: Metabolism > Amino acid metabolism

Cysteine and methionine are sulfur-containing amino acids. Cysteine is synthesized from serine through different pathways in different organism groups. In bacteria and plants, cysteine is converted from serine (via acetylserine) by transfer of hydrogen sulfide. In animals, methionine-derived homocysteine is used as sulfur source and its condensation product with serine (cystathionine) is converted to cysteine. Cysteine is metabolized to pyruvate in multiple routes. Methionine is an essential amino acid, which animals cannot synthesize. In bacteria and plants, methionine is synthesized from aspartate. S-Adenosylmethionine (SAM), synthesized from methionine and ATP, is a methyl group donor in many important transfer reactions including DNA methylation for regulation of gene expression. SAM may also be used to regenerate methionine in the methionine salvage pathway.

Reactions:
L-Methionine => S-Adenosyl-L-methionine. Orthophosphate + Diphosphate + S-Adenosyl-L-methionine <=> ATP + L-Methionine + H2O (R00177, EC 2.5.1.6). Catalysed by S-adenosylmethionine synthetase: metK (Pla163_22790).
